# Vesicle trafficking > post-Golgi trafficking > vesicle tethering > HOPS/CORVET tethering complexes > HOPS-specific component VPS39

Organism: Eragrostis curvula
Source: MapMan bin assignment (PLAZA 5.0)

Genes assigned to this bin (1):
- EJB05_04867

Identifier: 22.3.4.9.5
Parent bin: Vesicle trafficking > post-Golgi trafficking > vesicle tethering > HOPS/CORVET tethering complexes
